Uracil degradation via oxidative pathway in Cryptosporangium aurantiacum

Class: Pyrimidine metabolism. Proteins placed by automatic annotation (unreviewed entries).

Sub-pathway: malonate and urea from uracil
Step 2 of 3: barbiturase (EC 3.5.2.1). Genes: SAMN05443668_102426 (A0A1M7N532)
  barbiturate + H2O = 3-oxo-3-ureidopropanoate [RHEA:18653]
